Organism: Pseudomonas flexibilis. Proteins placed by automatic annotation (unreviewed entries).

Sub-pathway: CMP-3-deoxy-D-manno-octulosonate from 3-deoxy-D-manno-octulosonate and CTP
Step 1 of 1: 3-deoxy-manno-octulosonate cytidylyltransferase (EC 2.7.7.38). Genes: kdsB (PT85_01830, A0A0B3BPC1)
  3-deoxy-alpha-D-manno-oct-2-ulosonate + CTP = CMP-3-deoxy-beta-D-manno-octulosonate + diphosphate [RHEA:23448]

Pathway: CMP-3-deoxy-D-manno-octulosonate biosynthesis (nucleotide-sugar biosynthesis) in Pseudomonas flexibilis.
